Organism: Candidatus Tachikawaea gelatinosa. Proteins placed by automatic annotation (unreviewed entries).

Sub-pathway: AMP from ADP
Step 1 of 1: adenylate kinase (EC 2.7.4.3). Genes: adk (TGUWTKB_6110, A0A090ASI2)
  AMP + ATP = 2 ADP [RHEA:12973]

Sub-pathway: AMP from adenine
Step 1 of 1: adenine phosphoribosyltransferase (EC 2.4.2.7). Genes: apt (TGUWTKB_6070, A0A090BWL8)
  AMP + diphosphate = 5-phospho-alpha-D-ribose 1-diphosphate + adenine [RHEA:16609]

Pathway: AMP biosynthesis via salvage pathway (purine metabolism) in Candidatus Tachikawaea gelatinosa.
